MapMan bin: Solute transport > carrier-mediated transport > MOP superfamily
Species: Digitaria exilis
Database: MapMan bin assignment (PLAZA 5.0)
Identifier: 24.2.4
Parent bin: Solute transport > carrier-mediated transport
Child terms with annotated genes: Solute transport > carrier-mediated transport > MOP superfamily > MATE family (132); Solute transport > carrier-mediated transport > MOP superfamily > lipid-linked oligosaccharide transporter (RFT) (1)

Solute transport > carrier-mediated transport > MOP superfamily > MATE family (132):
Dexi5A01G0012250, Dexi1B01G0011760, Dexi5A01G0028330, DexiUA01G0002100, Dexi2B01G0026840, Dexi5A01G0036830, Dexi3B01G0001620, DexiUA01G0012250, Dexi2A01G0013430, Dexi2A01G0024990, Dexi2A01G0020180, Dexi5B01G0012560, Dexi5B01G0036710, Dexi3A01G0000370, Dexi8A01G0016420, Dexi5A01G0023660, Dexi1B01G0011940, DexiUA01G0026910, Dexi5A01G0028060, Dexi9B01G0012420, Dexi6B01G0020540, Dexi8A01G0001520, Dexi9B01G0025750, Dexi1A01G0012090, Dexi1A01G0012260,
Dexi5A01G0014550, Dexi9A01G0001720, DexiUA01G0002060, Dexi4B01G0013330, Dexi4A01G0013240, Dexi7A01G0003670, Dexi1A01G0012060, Dexi1A01G0001880, Dexi8A01G0010680, Dexi9A01G0000280, Dexi9A01G0019260, Dexi1B01G0011960, Dexi9B01G0017170, Dexi6A01G0016200, Dexi5B01G0028280, DexiUA01G0005970, Dexi2A01G0020190, Dexi5A01G0012270, DexiUA01G0016650, Dexi9B01G0001630, Dexi9A01G0017460, Dexi6A01G0002950, Dexi2A01G0027580, Dexi9B01G0017160, Dexi1B01G0011970,
Dexi8B01G0014690, Dexi2B01G0012590, Dexi5B01G0014770, Dexi3A01G0001530, Dexi9A01G0026780, Dexi9A01G0023010, Dexi4B01G0013320, Dexi9A01G0025350, Dexi9B01G0018780, Dexi4A01G0013250, Dexi6A01G0016180, Dexi6B01G0013820, Dexi6A01G0015550, Dexi1A01G0031800, DexiUA01G0002130, Dexi4B01G0013350, Dexi1A01G0012070, Dexi8A01G0000390, DexiUA01G0020310, Dexi5B01G0012580, Dexi5B01G0028590, Dexi9B01G0000300, Dexi1A01G0012100, Dexi2B01G0019010, Dexi9A01G0025360,
Dexi2B01G0019030, Dexi2A01G0020170, Dexi1B01G0001840, Dexi6B01G0019790, Dexi2A01G0000510, DexiUA01G0016160, Dexi5A01G0014970, Dexi9B01G0044060, Dexi1B01G0011930, Dexi9A01G0017490, Dexi9B01G0022470, Dexi2A01G0020210, Dexi4A01G0013220, Dexi9B01G0017230, Dexi4B01G0013310, DexiUA01G0016660, Dexi5B01G0023880, Dexi2A01G0020480, Dexi6B01G0014990, Dexi9B01G0042040, Dexi9A01G0044760, Dexi2B01G0026860, Dexi9B01G0017590, Dexi5B01G0015130, Dexi4B01G0022430,
DexiUA01G0009930, Dexi9A01G0017530, Dexi9A01G0017950, Dexi2B01G0026180, Dexi9B01G0025730, Dexi1B01G0011920, Dexi9A01G0042930, Dexi9B01G0041310, Dexi4A01G0013260, Dexi3B01G0000430, Dexi4B01G0013280, Dexi2B01G0019330, Dexi6A01G0021530, Dexi9A01G0042180, Dexi6B01G0014980, Dexi1A01G0012120, Dexi6B01G0014960, Dexi7B01G0004600, Dexi9A01G0026760, Dexi9A01G0015980, Dexi8B01G0000400, Dexi5B01G0028520, Dexi6A01G0020810, Dexi3A01G0016970, Dexi9A01G0017520,
Dexi8B01G0001410, Dexi2B01G0019020, Dexi3B01G0017410, Dexi2B01G0023670, Dexi9B01G0017200, Dexi2B01G0000530, Dexi2B01G0019000

Solute transport > carrier-mediated transport > MOP superfamily > lipid-linked oligosaccharide transporter (RFT) (1):
Dexi6B01G0009580
